Organism: Beta vulgaris subsp. vulgaris
Source: MapMan bin assignment (MapMan store resource 534)

Genes assigned to this bin (1):
- bv9_207300_sihu

MapMan bin: Protein modification > lipidation > Cys-linked prenylation > farnesylcysteine recycling > farnesol kinase (FOLK)
Identifier: 18.3.2.2.3
Parent bin: Protein modification > lipidation > Cys-linked prenylation > farnesylcysteine recycling
